One subsystem of Path2Models BMID000000140701, a genome-scale metabolic model of Drosophila yakuba: 1 reaction and 1 gene.
The model assigns no subsystems; reactions are grouped by the KEGG pathway of their KEGG reaction, so a group may be only a fragment of its pathway. Arrows are two-way because the pipeline did not curate directions.

reaction | equation | compartment | EC | gene rule | PMID
Acetyl-CoA:carbon-dioxide ligase (ADP-forming) | H(+) + malonyl-CoA(5-) + ADP + phosphate <-> acetyl-CoA(4-) + ATP + bicarbonate | intracellular | 6.4.1.2 | ACC [Dyak_GE23421] | -

Subsystem: Tetracycline biosynthesis